Valine, leucine, and isoleucine metabolism in Psychroflexus torquis ATCC 700755
Subsystem of EMBL GEMs Psychroflexus torquis ATCC 700755, a genome-scale metabolic model of Psychroflexus torquis ATCC 700755. It holds 17 reactions and 14 genes.
The model file names no subsystems; reactions are grouped by the subsystem or pathway that their identifiers have in BiGG, VMH, KEGG or MetaCyc, so a group may be only a fragment of its pathway.

1. 3-hydroxyisobutyryl-CoA hydrolase, EC 3.1.2.4
   H2O + (S)-3-Hydroxyisobutyryl-CoA => Coenzyme A + H+ + 3-Hydroxy-2-methylpropanoate  (cytosol)

2. Acetolactate synthase, EC 2.2.1.6
   H+ + 2 Pyruvate => (S)-2-Acetolactate + CO2  (cytosol)
   Genes: WP_015022759.1 and WP_015022760.1

3. Ketol-acid reductoisomerase (2,3-dihydroxy-3-methylbutanoate), EC 1.1.1.86
   (R)-2,3-Dihydroxy-3-methylbutanoate + Nicotinamide adenine dinucleotide phosphate <=> (S)-2-Acetolactate + H+ + Nicotinamide adenine dinucleotide phosphate - reduced  (cytosol)
   Genes: WP_015022758.1

4. Acyl CoA dehydrogenase  isobutyryl CoA, EC 1.3.99.2
   O2 + 2 Isobutyryl-CoA => 2 H2O + 2 2-Methylprop-2-enoyl-CoA  (cytosol)
   Genes: WP_015025764.1 or WP_015025889.1

5. Dihydroxy-acid dehydratase (2,3-dihydroxy-3-methylbutanoate), EC 4.2.1.9
   (R)-2,3-Dihydroxy-3-methylbutanoate => 3-Methyl-2-oxobutanoate + H2O  (cytosol)
   Genes: WP_041758090.1

6. 2-isopropylmalate synthase, EC 2.3.3.13
   3-Methyl-2-oxobutanoate + Acetyl-CoA + H2O => 3-Carboxy-3-hydroxy-4-methylpentanoate + Coenzyme A + H+  (cytosol)
   Genes: WP_015022744.1

7. 2-isopropylmalate hydratase, EC 4.2.1.33
   2-Isopropylmaleate + H2O <=> 3-Carboxy-3-hydroxy-4-methylpentanoate  (cytosol)
   Genes: WP_015022745.1 and WP_015022746.1

8. Valine transaminase, EC 2.6.1.6
   2-Oxoglutarate + L-Valine <=> 3-Methyl-2-oxobutanoate + L-Glutamate  (cytosol)
   Genes: WP_015024880.1 or WP_015025833.1

9. Isoleucine transaminase, EC 2.6.1.42
   2-Oxoglutarate + L-Isoleucine <=> (S)-3-Methyl-2-oxopentanoate + L-Glutamate  (cytosol)
   Genes: WP_015024880.1 or WP_015025833.1

10. Leucine transaminase, EC 2.6.1.67
   2-Oxoglutarate + L-Leucine <=> 4-Methyl-2-oxopentanoate + L-Glutamate  (cytosol)
   Genes: WP_015024880.1 or WP_015025833.1

11. 3-isopropylmalate dehydrogenase, EC 1.1.1.85
   3-Carboxy-2-hydroxy-4-methylpentanoate + Nicotinamide adenine dinucleotide => 3-Carboxy-4-methyl-2-oxopentanoate + H+ + Nicotinamide adenine dinucleotide - reduced  (cytosol)
   Genes: WP_015022747.1

12. 2-Oxo-4-methyl-3-carboxypentanoate decarboxylation, EC 1.1.1.85
   3-Carboxy-4-methyl-2-oxopentanoate + H+ => 4-Methyl-2-oxopentanoate + CO2  (cytosol)
   Genes: none (spontaneous)

13. 3-isopropylmalate dehydratase, EC 4.2.1.33
   3-Carboxy-2-hydroxy-4-methylpentanoate <=> 2-Isopropylmaleate + H2O  (cytosol)
   Genes: WP_015022745.1 and WP_015022746.1

14. L-threonine deaminase, EC 4.3.1.19
   L-Threonine => 2-Oxobutanoate + Ammonium  (cytosol)
   Genes: WP_015022757.1 or WP_015023012.1

15. 2-aceto-2-hydroxybutanoate synthase, EC 2.2.1.6
   2-Oxobutanoate + H+ + Pyruvate => (S)-2-Aceto-2-hydroxybutanoate + CO2  (cytosol)
   Genes: WP_015022759.1 and WP_015022760.1

16. Ketol-acid reductoisomerase (2-Acetolactate), EC 1.1.1.86
   (S)-2-Aceto-2-hydroxybutanoate + H+ + Nicotinamide adenine dinucleotide phosphate - reduced <=> (R)-2,3-Dihydroxy-3-methylpentanoate + Nicotinamide adenine dinucleotide phosphate  (cytosol)
   Genes: WP_015022758.1

17. Dihydroxy-acid dehydratase (2,3-dihydroxy-3-methylpentanoate), EC 4.2.1.9
   (R)-2,3-Dihydroxy-3-methylpentanoate => (S)-3-Methyl-2-oxopentanoate + H2O  (cytosol)
   Genes: WP_041758090.1

Genes: WP_015022759.1, WP_015022760.1, WP_015025764.1, WP_015025889.1, WP_041758090.1, WP_015024880.1, WP_015025833.1, WP_015022747.1, WP_015022745.1, WP_015022746.1, WP_015022744.1, WP_015022758.1, WP_015022757.1, WP_015023012.1